Pathway: Steroid degradation - Mongoliitalea daihaiensis
KEGG pathway mda00984
Organism: Mongoliitalea daihaiensis (Prokaryotes > Bacteria > Bacteroidota > Mongoliitalea)
The steps and any description are KEGG's general ones. This genome's genes are matched to them by orthology.
Class: Metabolism > Xenobiotics biodegradation and metabolism

## Reactions
* 3-[(3aS,4S,5R,7aS)-5-Hydroxy-7a-methyl-1-oxooctahydro-1H-inden-4-yl]-3-oxopropanoyl-CoA => Acetyl-CoA + (3aS,4S,5R,7aS)-5-Hydroxy-7a-methyl-1-oxooctahydro-1H-indene-4-carboxyl-CoA. 3-[(3aS,4S,5R,7aS)-5-Hydroxy-7a-methyl-1-oxooctahydro-1H-inden-4-yl]-3-oxopropanoyl-CoA + CoA <=> (3aS,4S,5R,7aS)-5-Hydroxy-7a-methyl-1-oxooctahydro-1H-indene-4-carboxyl-CoA + Acetyl-CoA (R13479, EC 2.3.1.16). Catalysed by acetyl-CoA acyltransferase: IPZ59_04770.
* 9-Carboxy-6-methyl-3,7-dioxononanoyl-CoA => Acetyl-CoA + 7-Carboxy-4-methyl-5-oxoheptanoyl-CoA. 9-Carboxy-6-methyl-3,7-dioxononanoyl-CoA + CoA <=> 7-Carboxy-4-methyl-5-oxoheptanoyl-CoA + Acetyl-CoA (R13483, EC 2.3.1.16). Catalysed by acetyl-CoA acyltransferase: IPZ59_04770.
* 3,24-Dioxocholest-4-en-26-oyl-CoA => Propanoyl-CoA + 3-Oxochol-4-en-24-oyl-CoA. 3,24-Dioxocholest-4-en-26-oyl-CoA + CoA <=> 3-Oxochol-4-en-24-oyl-CoA + Propanoyl-CoA (R13467, EC 2.3.1.16). Catalysed by acetyl-CoA acyltransferase: IPZ59_04770.
* 3,22-Dioxochol-4-en-24-oyl-CoA => Acetyl-CoA + 3-Oxopregnene-20-carboxyl-CoA. 3,22-Dioxochol-4-en-24-oyl-CoA + CoA <=> 3-Oxopregnene-20-carboxyl-CoA + Acetyl-CoA (R13471, EC 2.3.1.16). Catalysed by acetyl-CoA acyltransferase: IPZ59_04770.
